Organism: Brevundimonas intermedia. Proteins placed by automatic annotation (unreviewed entries).

Sub-pathway: L-valine from pyruvate
Step 1 of 4: acetolactate synthase (EC 2.2.1.6). Genes: EGY25_02270 (A0A4Y9S1Y3)
  2 pyruvate + H(+) = (2S)-2-acetolactate + CO2 [RHEA:25249]
Step 2 of 4: ketol-acid reductoisomerase (NADP(+)) (EC 1.1.1.86); ketol-acid reductoisomerase [NAD(P)(+)] (EC 1.1.1.383). Genes: ilvC (EGY25_02275, A0A4Y9RXP7), ilvC (EGY25_14010, A0A4Y9RZA5)
  (2R)-2,3-dihydroxy-3-methylbutanoate + NADP(+) = (2S)-2-acetolactate + NADPH + H(+) [RHEA:22068]
  (2R,3R)-2,3-dihydroxy-3-methylpentanoate + NADP(+) = (S)-2-ethyl-2-hydroxy-3-oxobutanoate + NADPH + H(+) [RHEA:13493]
Step 4 of 4: branched-chain-amino-acid transaminase (EC 2.6.1.42). Genes: ilvE (EGY25_10990, A0A4Y9RUF5)
  L-valine + 2-oxoglutarate = 3-methyl-2-oxobutanoate + L-glutamate [RHEA:24813]
  L-leucine + 2-oxoglutarate = 4-methyl-2-oxopentanoate + L-glutamate [RHEA:18321]
  L-isoleucine + 2-oxoglutarate = (S)-3-methyl-2-oxopentanoate + L-glutamate [RHEA:24801]

Pathway: L-valine biosynthesis (amino-acid biosynthesis) in Brevundimonas intermedia.
